# Cell cycle organisation > DNA replication > elongation > DNA-tracking platform > PCNA sliding clamp loader complex > component RFC2

Organism: Setaria viridis
Source: MapMan bin assignment (PLAZA 5.0)

Genes assigned to this bin (1):
- LOC117862588 (replication factor C subunit 4)

Identifier: 13.2.3.4.2.2
Parent bin: Cell cycle organisation > DNA replication > elongation > DNA-tracking platform > PCNA sliding clamp loader complex
